# Protein homeostasis > ubiquitin-proteasome system > ubiquitin-fold protein conjugation > SUMO conjugation (sumoylation) > SUMO E3 ligase activities > E3 ligase (HPY2/NSE2)

Organism: Aquilegia oxysepala
Source: MapMan bin assignment (PLAZA 5.0)

Genes assigned to this bin (1):
- Aqoxy1G02303

Identifier: 19.2.2.2.4.2
Parent bin: Protein homeostasis > ubiquitin-proteasome system > ubiquitin-fold protein conjugation > SUMO conjugation (sumoylation) > SUMO E3 ligase activities
